Nitrate reduction (denitrification) in Shewanella amazonensis SB2B

Class: Nitrogen metabolism. Proteins placed by automatic annotation (unreviewed entries).

Sub-pathway: dinitrogen from nitrate
Step 2 of 4: nitrite reductase (NO-forming) (EC 1.7.2.1). Genes: Sama_2681 (A1S927)
  nitric oxide + Fe(III)-[cytochrome c] + H2O = Fe(II)-[cytochrome c] + nitrite + 2 H(+) [RHEA:15233]
